Tetrahydrofolate biosynthesis in Natronobacterium texcoconense

Class: Cofactor biosynthesis. Proteins placed by automatic annotation (unreviewed entries).

Sub-pathway: 2-amino-4-hydroxy-6-hydroxymethyl-7,8-dihydropteridine diphosphate from 7,8-dihydroneopterin triphosphate
Step 3 of 4: dihydroneopterin aldolase (EC 4.1.2.25). Genes: mptD (SAMN04489842_0023, A0A1H0YVR6)
  7,8-dihydroneopterin = 6-hydroxymethyl-7,8-dihydropterin + glycolaldehyde [RHEA:10540]
Step 4 of 4: 2-amino-4-hydroxy-6-hydroxymethyldihydropteridine diphosphokinase (EC 2.7.6.3). Genes: mptE (SAMN04489842_3822, A0A1H1IWQ9)
  6-hydroxymethyl-7,8-dihydropterin + ATP = (7,8-dihydropterin-6-yl)methyl diphosphate + AMP + H(+) [RHEA:11412]
